# Biotin metabolism - Candidatus Caldarchaeum subterraneum
KEGG pathway csu00780
Organism: Candidatus Caldarchaeum subterraneum (Prokaryotes > Archaea > Nitrososphaerota > Caldarchaeum)
The steps and any description are KEGG's general ones. This genome's genes are matched to them by orthology.
Class: Metabolism > Metabolism of cofactors and vitamins

Biotin (vitamin H or vitamin B7) is the essential cofactor of biotin-dependent carboxylases, such as pyruvate carboxylase and acetyl-CoA carboxylase. Mammals cannot synthesize biotin, while in bacteria, fungi, and plants it is synthesized from pimelate thioester through different pathways. In E. coli and many organisms, pimelate thioester is derived from malonyl-ACP. The pathway starts with the methylation to malonyl-ACP methyl ester, followed by the fatty acid chain elongation cycle to form pimeloyl-ACP methyl ester, which is then demethylated to form pimeloyl-ACP. Pimeloyl-ACP is converted to biotin through the final four steps in the biotin bicyclic ring assembly, which are conserved among biotin-producing organisms. In B. subtilis, biotin is derived from pimeloyl-ACP formed by oxidative cleavage of long-chain acyl-ACPs. Some bacteria synthesize biotin from pimeloyl-CoA derived from pimelate. Biotin is covalently attached to biotin-dependent carboxylase by biotin protein ligase, also known as holocarboxylase synthase in mammals, to form an active holocarboxylase. After degradation of the biotinylated carboxylase into biocytin, it is further degraded by biotinidase to release free biotin, which is recycled in holocarboxylase synthesis. Biotin is catabolized by beta-oxidation of the valeric acid side chain or oxidation of sulfur in the heterocyclic ring.

[Reactions]
  3-Ketoglutaryl-[acp] methyl ester => 3-Hydroxyglutaryl-[acp] methyl ester. 3-Ketoglutaryl-[acp] methyl ester + NADPH + H+ <=> 3-Hydroxyglutaryl-[acp] methyl ester + NADP+ (R10116, EC 1.1.1.100). Catalysed by 3-oxoacyl-[acyl-carrier protein] reductase: CSUB_C0565.
  3-Ketopimeloyl-[acp] methyl ester => 3-Hydroxypimeloyl-[acp] methyl ester. 3-Ketopimeloyl-[acp] methyl ester + NADPH + H+ <=> 3-Hydroxypimeloyl-[acp] methyl ester + NADP+ (R10120, EC 1.1.1.100). Catalysed by 3-oxoacyl-[acyl-carrier protein] reductase: CSUB_C0565.
  Biotin => Biotinyl-5'-AMP. ATP + Biotin <=> Diphosphate + Biotinyl-5'-AMP (R01074, EC 6.3.4.15). Catalysed by BirA family transcriptional regulator, biotin operon repressor / biotin---[acetyl-CoA-carboxylase] ligase: CSUB_C0872.
  Biotinyl-5'-AMP => Holo-[carboxylase]. Biotinyl-5'-AMP + Apo-[carboxylase] <=> AMP + Holo-[carboxylase] (R05145, EC 6.3.4.15). Catalysed by BirA family transcriptional regulator, biotin operon repressor / biotin---[acetyl-CoA-carboxylase] ligase: CSUB_C0872.

[Compounds on the reference map, across all species]
L-Lysine; Urea; Biotin; 7,8-Diaminononanoate; Pimeloyl-CoA; 8-Amino-7-oxononanoate; Malonyl-[acyl-carrier protein]; Biotinyl-CoA; Dethiobiotin; Pimelate; Biocytin; Biotinyl-5'-AMP; Holo-[carboxylase]; Malonyl-[acp] methyl ester; Pimeloyl-[acyl-carrier protein]; Pimeloyl-[acyl-carrier protein] methyl ester; 3-Ketoglutaryl-[acp] methyl ester; 3-Hydroxyglutaryl-[acp] methyl ester; Enoylglutaryl-[acp] methyl ester; Glutaryl-[acp] methyl ester; 3-Ketopimeloyl-[acp] methyl ester; 3-Hydroxypimeloyl-[acp] methyl ester; Enoylpimeloyl-[acp] methyl ester; Bisnorbiotin; Tetranorbiotin; Biotin sulfoxide; Biotin sulfone; Long-chain acyl-[acyl-carrier protein]; 8-Amino-7-(carboxyamino)nonanoate

[Related pathways]
  Fatty acid biosynthesis; Lysine degradation
